Beta-ketoadipate pathway in Acinetobacter tjernbergiae DSM 14971 = CIP 107465

Class: Aromatic compound metabolism. Proteins placed by automatic annotation (unreviewed entries).

Sub-pathway: 5-oxo-4,5-dihydro-2-furylacetate from catechol
Step 1 of 3: catechol 1,2-dioxygenase (EC 1.13.11.1). Genes: F990_03361 (V2UXR7)
  catechol + O2 = cis,cis-muconate + 2 H(+) [RHEA:23852]
Step 3 of 3: muconolactone Delta-isomerase (EC 5.3.3.4). Genes: F990_03360 (V2W0D5)
  (S)-muconolactone = (4,5-dihydro-5-oxofuran-2-yl)-acetate [RHEA:12348]
